Cobalamine/B12 biosynthesis in Caldithrix abyssi DSM 13497 LF13

Genome GCF_001886815.1 (Other_Bacteria); 2 of 24 orthologous groups present.

- BtuR, ATP:corrinoid adenosyltransferase (COG2109; EC 2.5.1.17): Cabys_RS01660 (WP_006928343.1, 176 aa)
  (1) 2 cob(II)alamin + reduced [electron-transfer flavoprotein] + 2 ATP = 2 adenosylcob(III)alamin + 2 triphosphate + oxidized [electron-transfer flavoprotein] + 3 H(+). (2) 2 cob(II)yrinate a,c diamide + reduced [electron-transfer flavoprotein] + 2 ATP = 2 adenosylcob(III)yrinate a,c-diamide + 2 triphosphate + oxidized [electron-transfer flavoprotein] + 3 H(+)
- PduO, Cob(II)alamin adenosyltransferase (COG2096; EC 2.5.1.17): Cabys_RS14565 (WP_006926875.1, 183 aa)
  (1) 2 cob(II)alamin + reduced [electron-transfer flavoprotein] + 2 ATP = 2 adenosylcob(III)alamin + 2 triphosphate + oxidized [electron-transfer flavoprotein] + 3 H(+). (2) 2 cob(II)yrinate a,c diamide + reduced [electron-transfer flavoprotein] + 2 ATP = 2 adenosylcob(III)yrinate a,c-diamide + 2 triphosphate + oxidized [electron-transfer flavoprotein] + 3 H(+)
Not found in this genome: CysG (COG0007), CobF (COG2243), CobJ (COG1010), CobM (COG2875), CobK (COG2099), CobL (COG2241), CobL (COG2242), CobH (COG2082), CobB (COG1797), CobN (COG1429), CobT2 (COG4547), CobQ (COG1492), CbiB (COG1270), CobY (COG2266), CobU (COG2087), CobS (COG0368), CbiK (COG4822), SirB (COG2138), CbiG (COG2073), CbiD (COG1903), CobT (COG2038), CbiZ (COG1865)
